Organism: Eoetvoesiella caeni. Proteins placed by automatic annotation (unreviewed entries).

Other members. Genes: DFR37_102104 (A0A366HGD6), DFR37_101102 (A0A366HKB0)

Pathway: UDP-alpha-D-xylose biosynthesis (nucleotide-sugar biosynthesis) in Eoetvoesiella caeni.
